Pathway: Thiamine metabolism - Thermincola carboxydiphila
KEGG pathway tjr00730
Organism: Thermincola carboxydiphila (Prokaryotes > Bacteria > Clostridia > Thermincola)
The steps and any description are KEGG's general ones. This genome's genes are matched to them by orthology.
Class: Metabolism > Metabolism of cofactors and vitamins

[Thiamine salvage pathway, HMP/HET => TMP (module M00899, complete in this genome)]
1) 5-(2-Hydroxyethyl)-4-methylthiazole => 4-Methyl-5-(2-phosphooxyethyl)thiazole. ATP + 5-(2-Hydroxyethyl)-4-methylthiazole <=> ADP + 4-Methyl-5-(2-phosphooxyethyl)thiazole (R04448, EC 2.7.1.50). Catalysed by hydroxyethylthiazole kinase: TherJR_0726.
2) New starting compound: 4-Amino-5-hydroxymethyl-2-methylpyrimidine => 4-Amino-2-methyl-5-(phosphooxymethyl)pyrimidine. ATP + 4-Amino-5-hydroxymethyl-2-methylpyrimidine <=> ADP + 4-Amino-2-methyl-5-(phosphooxymethyl)pyrimidine (R03471, EC 2.7.1.49). Catalysed by hydroxymethylpyrimidine kinase / phosphomethylpyrimidine kinase / thiamine-phosphate diphosphorylase: TherJR_0724.
3) 4-Amino-2-methyl-5-(phosphooxymethyl)pyrimidine => 4-Amino-5-hydroxymethyl-2-methylpyrimidine diphosphate. ATP + 4-Amino-2-methyl-5-(phosphooxymethyl)pyrimidine <=> ADP + 4-Amino-5-hydroxymethyl-2-methylpyrimidine diphosphate (R04509, EC 2.7.4.7). Catalysed by hydroxymethylpyrimidine kinase / phosphomethylpyrimidine kinase / thiamine-phosphate diphosphorylase: TherJR_0724.
4) 4-Amino-5-hydroxymethyl-2-methylpyrimidine diphosphate + 4-Methyl-5-(2-phosphooxyethyl)thiazole => Thiamin monophosphate. 4-Amino-5-hydroxymethyl-2-methylpyrimidine diphosphate + 4-Methyl-5-(2-phosphooxyethyl)thiazole <=> Diphosphate + Thiamin monophosphate (R03223, EC 2.5.1.3). Catalysed by thiamine-phosphate pyrophosphorylase: TherJR_1443; hydroxymethylpyrimidine kinase / phosphomethylpyrimidine kinase / thiamine-phosphate diphosphorylase: TherJR_0724.

[Thiamine biosynthesis, prokaryotes, AIR (+ DXP/tyrosine) => TMP/TPP (module M00127, partly present)]
1) Sulfur-carrier protein => Adenylyl-[sulfur-carrier protein]. Reaction R07459. No gene is listed for this step.
2) Adenylyl-[sulfur-carrier protein] => Thiocarboxy-[sulfur-carrier protein]. Reaction R07461. No gene is listed for this step.
3) New starting compound: L-Tyrosine => Iminoglycine. L-Tyrosine + S-Adenosyl-L-methionine + Reduced acceptor <=> Iminoglycine + 4-Cresol + 5'-Deoxyadenosine + L-Methionine + Acceptor (R10246, EC 4.1.99.19). Catalysed by 2-iminoacetate synthase: TherJR_3006.
4) 1-Deoxy-D-xylulose 5-phosphate + Iminoglycine + Thiocarboxy-[sulfur-carrier protein] => 2-[(2R,5Z)-2-Carboxy-4-methylthiazol-5(2H)-ylidene]ethyl phosphate. Reaction R10247. No gene is listed for this step.
5) 2-[(2R,5Z)-2-Carboxy-4-methylthiazol-5(2H)-ylidene]ethyl phosphate => 2-(2-Carboxy-4-methylthiazol-5-yl)ethyl phosphate. Reaction R09977. No gene is listed for this step.
6) New starting compound: Aminoimidazole ribotide => 4-Amino-2-methyl-5-(phosphooxymethyl)pyrimidine. Aminoimidazole ribotide + S-Adenosyl-L-methionine <=> 4-Amino-2-methyl-5-(phosphooxymethyl)pyrimidine + 5'-Deoxyadenosine + L-Methionine + Formate + CO (R03472, EC 4.1.99.17). Catalysed by phosphomethylpyrimidine synthase: TherJR_0725.
7) 4-Amino-2-methyl-5-(phosphooxymethyl)pyrimidine => 4-Amino-5-hydroxymethyl-2-methylpyrimidine diphosphate. Reaction R04509 (TherJR_0724), as in step 3 of module M00899.
8) 4-Amino-5-hydroxymethyl-2-methylpyrimidine diphosphate + 2-(2-Carboxy-4-methylthiazol-5-yl)ethyl phosphate => Thiamin monophosphate. 4-Amino-5-hydroxymethyl-2-methylpyrimidine diphosphate + 2-(2-Carboxy-4-methylthiazol-5-yl)ethyl phosphate <=> Thiamin monophosphate + Diphosphate + CO2 (R10712, EC 2.5.1.3). Catalysed by thiamine-phosphate pyrophosphorylase: TherJR_1443; hydroxymethylpyrimidine kinase / phosphomethylpyrimidine kinase / thiamine-phosphate diphosphorylase: TherJR_0724.
9) Thiamin monophosphate => Thiamin diphosphate. ATP + Thiamin monophosphate <=> ADP + Thiamin diphosphate (R00617, EC 2.7.4.16). Catalysed by thiamine-monophosphate kinase: TherJR_0727.

[Thiamine biosynthesis, plants, AIR (+ NAD+) => TMP/thiamine/TPP (module M00897, partly present)]
1) Glycine + NAD+ => ADP-5-ethyl-4-methylthiazole-2-carboxylate. Reaction R10685. No gene is listed for this step.
2) ADP-5-ethyl-4-methylthiazole-2-carboxylate => 2-(2-Carboxy-4-methylthiazol-5-yl)ethyl phosphate. Reaction R10711. No gene is listed for this step.
3) New starting compound: Aminoimidazole ribotide => 4-Amino-2-methyl-5-(phosphooxymethyl)pyrimidine. Reaction R03472 (TherJR_0725), as in step 6 of module M00127.
4) 4-Amino-2-methyl-5-(phosphooxymethyl)pyrimidine => 4-Amino-5-hydroxymethyl-2-methylpyrimidine diphosphate. Reaction R04509 (TherJR_0724), as in step 3 of module M00899.
5) 4-Amino-5-hydroxymethyl-2-methylpyrimidine diphosphate + 2-(2-Carboxy-4-methylthiazol-5-yl)ethyl phosphate => Thiamin monophosphate. Reaction R10712 (TherJR_1443, TherJR_0724), as in step 8 of module M00127.
6) Thiamin monophosphate => Thiamine. Thiamin monophosphate + H2O <=> Thiamine + Orthophosphate (R02135, EC 3.1.3.100). Catalysed by ribosome biogenesis GTPase / thiamine phosphate phosphatase: TherJR_1786.
7) Thiamine => Thiamin diphosphate. ATP + Thiamine <=> AMP + Thiamin diphosphate (R00619, EC 2.7.6.2). Catalysed by thiamine pyrophosphokinase: TherJR_0066.

[Further reactions]
Glycine + NAD+ => ADP-5-ethyl-4-methylthiazole-2-carboxylate. NAD+ + Glycine + Hydrogen sulfide <=> Nicotinamide + ADP-5-ethyl-4-methylthiazole-2-carboxylate + 3 H2O (R12026, EC 2.4.2.59). Catalysed by sulfide-dependent adenosine diphosphate thiazole synthase: TherJR_1442.
Thiamin diphosphate => Thiamin monophosphate. Thiamin diphosphate + H2O <=> Thiamin monophosphate + Orthophosphate (R00615, EC 3.6.1.-). Catalysed by ribosome biogenesis GTPase / thiamine phosphate phosphatase: TherJR_1786.
Thiamin diphosphate => Thiamin triphosphate. Thiamin diphosphate + ADP <=> Thiamin triphosphate + AMP (R11319, EC 2.7.4.3). Catalysed by adenylate kinase: TherJR_1985.
D-Glyceraldehyde 3-phosphate + Pyruvate => 1-Deoxy-D-xylulose 5-phosphate. Pyruvate + D-Glyceraldehyde 3-phosphate <=> 1-Deoxy-D-xylulose 5-phosphate + CO2 (R05636, EC 2.2.1.7). Catalysed by 1-deoxy-D-xylulose-5-phosphate synthase: TherJR_1699.
[Enzyme]-cysteine + L-Cysteine => [Enzyme]-S-sulfanylcysteine. [Enzyme]-cysteine + L-Cysteine <=> [Enzyme]-S-sulfanylcysteine + L-Alanine (R07460, EC 2.8.1.7). Catalysed by cysteine desulfurase: TherJR_1913.

[Modules complete in this genome]
Thiamine salvage pathway, HMP/HET => TMP (M00899)
